FMN biosynthesis in Mycolicibacterium poriferae

Class: Cofactor biosynthesis. Proteins placed by automatic annotation (unreviewed entries).

Sub-pathway: FMN from riboflavin (ATP route)
Step 1 of 1: riboflavin kinase (EC 2.7.1.26); FAD synthase (EC 2.7.7.2). Genes: ribF (MPOR_26620, A0A6N4V7R6)
  riboflavin + ATP = FMN + ADP + H(+) [RHEA:14357]
  FMN + ATP + H(+) = FAD + diphosphate [RHEA:17237]
